D-alanine biosynthesis in Algoriphagus antarcticus

Class: Amino-acid biosynthesis. Proteins placed by automatic annotation (unreviewed entries).

Sub-pathway: D-alanine from L-alanine
Step 1 of 1: alanine racemase (EC 5.1.1.1). Genes: C8N25_11626 (A0A3E0DMC3), C8N25_117107 (A0A3E0DN65)
  L-alanine = D-alanine [RHEA:20249]
